Glycerophospholipid metabolism - Mycobacterium canettii CIPT 140070017
KEGG pathway mcz00564
Organism: Mycobacterium canettii CIPT 140070017 (Prokaryotes > Bacteria > Actinomycetota > Mycobacterium)
The steps and any description are KEGG's general ones. This genome's genes are matched to them by orthology.
Class: Metabolism > Lipid metabolism

## Reactions
* 1,2-Diacyl-sn-glycerol => Phosphatidate. ATP + 1,2-Diacyl-sn-glycerol <=> ADP + Phosphatidate (R02240, EC 2.7.1.107). Catalysed by diacylglycerol kinase (ATP): BN45_50583.
* Phosphatidylcholine => Choline phosphate + 1,2-Diacyl-sn-glycerol. Phosphatidylcholine + H2O <=> 1,2-Diacyl-sn-glycerol + Choline phosphate (R01312, EC 3.1.4.3). Catalysed by phospholipase C: plcD (BN45_50007).
* sn-Glycerol 3-phosphate <=> Glycerone phosphate. sn-Glycerol 3-phosphate + NAD+ <=> Glycerone phosphate + NADH + H+ (R00842, EC 1.1.1.94). Catalysed by glycerol-3-phosphate dehydrogenase (NAD(P)+): gpdA (BN45_10631), gpdA (BN45_51396).
* 1-Acyl-sn-glycerol 3-phosphate => Phosphatidate. Phosphatidate + CoA <=> 1-Acyl-sn-glycerol 3-phosphate + Acyl-CoA (R02241, EC 2.3.1.51). Catalysed by 1-acyl-sn-glycerol-3-phosphate acyltransferase: BN45_50507.
* sn-Glycerol 3-phosphate <=> Glycerone phosphate. sn-Glycerol 3-phosphate + NADP+ <=> Glycerone phosphate + NADPH + H+ (R00844, EC 1.1.1.94). Catalysed by glycerol-3-phosphate dehydrogenase (NAD(P)+): gpdA.
* sn-Glycerol 3-phosphate <=> Glycerone phosphate. sn-Glycerol 3-phosphate + FAD <=> Glycerone phosphate + FADH2 (R00848, EC 1.1.5.3). Catalysed by glycerol-3-phosphate dehydrogenase: glpD (BN45_50580), glpD (BN45_60340).
* sn-Glycerol 3-phosphate => 1-Acyl-sn-glycerol 3-phosphate. sn-Glycerol 3-phosphate + Acyl-CoA <=> 1-Acyl-sn-glycerol 3-phosphate + CoA (R00851, EC 2.3.1.15). Catalysed by glycerol-3-phosphate O-acyltransferase: plsB (BN45_40026), plsB (BN45_50865).
* Phosphatidylethanolamine => Ethanolamine phosphate + 1,2-Diacyl-sn-glycerol. Phosphatidylethanolamine + H2O <=> 1,2-Diacyl-sn-glycerol + Ethanolamine phosphate (R02052, EC 3.1.4.3). Catalysed by phospholipase C: plcD.
* Phosphatidylglycerol => 1,2-Diacyl-sn-glycerol + 1,2-Diacyl-sn-glycerol. Phosphatidylglycerol + H2O <=> 1,2-Diacyl-sn-glycerol + sn-Glycerol 3-phosphate (R02027, EC 3.1.4.3). Catalysed by phospholipase C: plcD.

## Modules complete in this genome
* Phosphatidylethanolamine (PE) biosynthesis, PA => PS => PE (M00093)
